IMP biosynthesis via salvage pathway in Phaethon lepturus

Class: Purine metabolism. Proteins placed by automatic annotation (unreviewed entries).

Sub-pathway: IMP from hypoxanthine
Step 1 of 1: hypoxanthine phosphoribosyltransferase (EC 2.4.2.8). Genes: N335_13532 (A0A091TCW8)
  IMP + diphosphate = hypoxanthine + 5-phospho-alpha-D-ribose 1-diphosphate [RHEA:17973]
Step 1 of 1: hypoxanthine phosphoribosyltransferase (EC 2.4.2.8). Genes: N335_10026 (A0A091TBR8)
  GMP + diphosphate = guanine + 5-phospho-alpha-D-ribose 1-diphosphate [RHEA:25424]
  IMP + diphosphate = hypoxanthine + 5-phospho-alpha-D-ribose 1-diphosphate [RHEA:17973]
